MapMan bin: Protein modification > phosphorylation > CAMK protein kinase superfamily > SNF1-related SnRK1 kinase complex > regulatory subunit gamma
Species: Miscanthus sinensis
Database: MapMan bin assignment (PLAZA 5.0)
Identifier: 18.4.5.1.3
Parent bin: Protein modification > phosphorylation > CAMK protein kinase superfamily > SNF1-related SnRK1 kinase complex

Genes assigned to this bin (7):
- Misin05G181100
- Misin05G202000
- Misin05G410900
- Misin06G175300
- Misin06G208200
- Misin06G379000
- Misin12G052400
